# Phenylalanine metabolism - Companilactobacillus futsaii
KEGG pathway lft00360
Organism: Companilactobacillus futsaii (Prokaryotes > Bacteria > Bacilli > Companilactobacillus)
Genes are placed on KEGG's reference pathway by orthology. The organism may not use every step.
Class: Metabolism > Amino acid metabolism

[Reactions]
Phenylpyruvate <=> L-Phenylalanine. L-Phenylalanine + 2-Oxoglutarate <=> Phenylpyruvate + L-Glutamate (R00694, EC 2.6.1.9). Catalysed by histidinol-phosphate aminotransferase: hisC (FG051_03320).
Phenylethyl alcohol <=> Phenylacetaldehyde. Phenylethyl alcohol + NAD+ <=> Phenylacetaldehyde + NADH + H+ (R02611, EC 1.1.1.90). Catalysed by aryl-alcohol dehydrogenase: FG051_06790.
